Organism: Inhella crocodyli. Proteins placed by automatic annotation (unreviewed entries).

Sub-pathway: UDP from UMP (UMPK route)
Step 1 of 1: UMP kinase (EC 2.7.4.22). Genes: pyrH (EOD73_00170, A0A437LQ10)
  UMP + ATP = UDP + ADP [RHEA:24400]

Sub-pathway: CTP from UDP
Step 2 of 2: CTP synthase (glutamine hydrolyzing) (EC 6.3.4.2). Genes: pyrG (EOD73_03790, A0A3S2XWI5)
  UTP + L-glutamine + ATP + H2O = CTP + L-glutamate + ADP + phosphate + 2 H(+) [RHEA:26426]
  UTP + NH4(+) + ATP = CTP + ADP + phosphate + 2 H(+) [RHEA:16597]
  L-glutamine + H2O = L-glutamate + NH4(+) [RHEA:15889]

Pathway: CTP biosynthesis via de novo pathway (pyrimidine metabolism) in Inhella crocodyli.
